MapMan bin: Multi-process regulation > RAM (Regulation of Ace2 and Morphogenesis) signalling > NDR-activator component (MOB1/2)
Species: Punica granatum
Database: MapMan bin assignment (PLAZA 5.0)
Identifier: 27.12.2
Parent bin: Multi-process regulation > RAM (Regulation of Ace2 and Morphogenesis) signalling

Genes assigned to this bin (2):
- PGR031G2524
- PGR142G0363
